Pathway: Fluorobenzoate degradation - Terrabacter sp. C0L_2
KEGG pathway ted00364
Organism: Terrabacter sp. C0L_2 (Prokaryotes > Bacteria > Actinomycetota > Terrabacter)
Projected from a reference pathway through KEGG orthologs, so not all of it need apply to this organism.
Class: Metabolism > Xenobiotics biodegradation and metabolism

Reactions:
- 5-Fluoromuconolactone => 2-Maleylacetate. 5-Fluoromuconolactone + H2O <=> 2-Maleylacetate + Hydrofluoric acid (R08120, EC 3.1.1.45). Catalysed by carboxymethylenebutenolidase: U5C87_01365.
- 4-Fluoromuconolactone => 2-Maleylacetate. 4-Fluoromuconolactone + H2O <=> 2-Maleylacetate + Hydrofluoric acid (R08121, EC 3.1.1.45). Catalysed by carboxymethylenebutenolidase: U5C87_01365.
